FAD biosynthesis in Bucco capensis

Class: Cofactor biosynthesis. Proteins placed by automatic annotation (unreviewed entries).

Sub-pathway: FAD from FMN
Step 1 of 1: FAD synthase (EC 2.7.7.2). Genes: Flad1 (BUCCAP_R09465, A0A7K9HC81)
  FMN + ATP + H(+) = FAD + diphosphate [RHEA:17237]
